MapMan bin: Phytohormone action > ethylene > biosynthesis > regulatory substrate adaptor of CUL3-BTB E3 ubiquitin ligase (ETO)
Species: Salvia bowleyana
Database: MapMan bin assignment (PLAZA 5.0)
Identifier: 11.5.1.3
Parent bin: Phytohormone action > ethylene > biosynthesis

Genes assigned to this bin (2):
- SalBow4G0616
- SalBow4G1308
